A KEGG organism pathway
Organism: Mycetomoellerius zeteki (Eukaryotes > Animals > Insects > Hymenoptera)
Projected from a reference pathway through KEGG orthologs, so not all of it need apply to this organism.
Only part of this genome's gene assignments is listed here.

Interactions and regulation (reference wiring, genes placed by orthology)
  Sec13/Sec31 binds Sec23/Sec24CD and Sar1.
  108730178 [PREB] activates Sar1.
  Ero1L activates Pdi group (Pdi, CaBP1, wbl, prtp).
  108730459 [BCAP31] binds the complex of l(1)G0320/SsRbeta/Tapdelta + Sec61alpha/Sec61beta/108722218 [SEC61G].
  Svip inhibits Gint3/108731808 [NSFL1C] and Npl4.
  Svip binds TER94.
  Gint3/108731808 [NSFL1C] binds TER94.
  Npl4 binds TER94 and Ufd1-like.
  eIF2alpha activates crc.
  wfs1 inhibits Atf6.
  Ask1 activates 108732077 [MAP2K7].
  108732077 [MAP2K7] activates bsk.

Genes
  108731521: dolichyl-diphosphooligosaccharide---protein glycosyltransferase subunit 4 [K00730]
  GCS1 (108726454): mannosyl-oligosaccharide glucosidase [K01228; EC 3.2.1.106]
  SkpA (108724936): (RefSeq) S-phase kinase-associated protein 1 [K03094]
  eIF2alpha (108727820): translation initiation factor 2 subunit 1 [K03237]
  Hsc70-4 (108723949): heat shock 70kDa protein 1/6/8 [K03283]
  108725559: heat shock 70kDa protein 1/6/8 [K03283]
  Cul1 (108726430): cullin 1 [K03347]
  Roc1a (108724961): E3 ubiquitin-protein ligase RBX1 [K03868; EC 2.3.2.32]
  Hsp90 (108726595): molecular chaperone HtpG [K04079]
  crc (108723790): (RefSeq) activating transcription factor of chaperone isoform X1 [K04374]
  Ask1 (108725561): mitogen-activated protein kinase kinase kinase 5 [K04426; EC 2.7.11.25]
  108732077: mitogen-activated protein kinase kinase 7 [K04431; EC 2.7.12.2]
  bsk (108732012): mitogen-activated protein kinase 8/9/10 (c-Jun N-terminal kinase) [K04440; EC 2.7.11.24]
  Ubqn (108726638): ubiquilin [K04523]
  108722860: ubiquitin-conjugating enzyme E2 J2 [K04554; EC 2.3.2.23]
  Ubc7 (108722169): ubiquitin-conjugating enzyme E2 G2 [K04555; EC 2.3.2.23]
  park (108721155): parkin [K04556; EC 2.3.2.31]
  Tapdelta (108723833): translocon-associated protein subunit delta [K04571]
  GCS2alpha (108731745): mannosyl-oligosaccharide alpha-1,3-glucosidase [K05546; EC 3.2.1.207]
  eff (108720347): ubiquitin-conjugating enzyme E2 D [K06689; EC 2.3.2.23]
  Stt3A (108723017): dolichyl-diphosphooligosaccharide---protein glycosyltransferase [K07151; EC 2.4.99.18]
  Stt3B (108730660): dolichyl-diphosphooligosaccharide---protein glycosyltransferase [K07151; EC 2.4.99.18]
  108722218: protein transport protein SEC61 subunit gamma and related proteins [K07342]
  S2P (108731729): S2P endopeptidase [K07765; EC 3.4.24.85]
  Sar1 (108724028): GTP-binding protein SAR1 [K07953; EC 3.6.5.-]
  108730639: calnexin [K08054]
  ERp60 (108723265): protein disulfide-isomerase A3 [K08056; EC 5.3.4.1]
  Calr (108727064): calreticulin [K08057]
  S1P (108730492): membrane-bound transcription factor site-1 protease [K08653; EC 3.4.21.112]
  Ire1 (108730027): serine/threonine-protein kinase/endoribonuclease IRE1 [K08852; EC 2.7.11.1, 3.1.26.-]
  Atf6 (108727055): (RefSeq) cyclic AMP-dependent transcription factor ATF-6 alpha [K09054]
  Sec61beta (108722374): protein transport protein SEC61 subunit beta [K09481]
  Grp170 (108723846): hypoxia up-regulated 1 [K09486]
  Gp93 (108727115): heat shock protein 90kDa beta [K09487]
  Hsc70-3 (108731858): endoplasmic reticulum chaperone BiP [K09490; EC 5.6.1.10]
  Droj2 (108729990): DnaJ homolog subfamily A member 1 [K09502]
  108728039: DnaJ homolog subfamily B member 1 [K09507]
  shv (108731794): DnaJ homolog subfamily B member 11 [K09517]
  108723724: DnaJ homolog subfamily B member 12 [K09518]
  108722918: DnaJ homolog subfamily C member 1 [K09521]
  P58IPK (108722582): DnaJ homolog subfamily C member 3 [K09523]
  108722509: DnaJ homolog subfamily C member 5 [K09525]
  108729330: DnaJ homolog subfamily C member 10 [K09530; EC 1.8.4.-]
  Sec63 (108728461): translocation protein SEC63 [K09540]
  108723091: crystallin, alpha B [K09542]
  108722146: BCL2-associated athanogene 2 [K09556]
  STUB1 (108723000): STIP1 homology and U-box containing protein 1 [K09561; EC 2.3.2.27]
  108721102: hsp70-interacting protein [K09562]
  Pdi (108732127): protein disulfide-isomerase A1 [K09580; EC 5.3.4.1]
  CaBP1 (108730592): protein disulfide-isomerase A6 [K09584; EC 5.3.4.1]
  wbl (108726042): endoplasmic reticulum protein 29 [K09586]
  ergic53 (108729685): lectin, mannose-binding 1 [K10080]
  108727376: lectin, mannose-binding 2 [K10082]
  Edem1 (108724868): ER degradation enhancer, mannosidase alpha-like 2 [K10085]
  Edem2 (108724162): ER degradation enhancer, mannosidase alpha-like 3 [K10086]
  108722732: F-box protein 6 [K10100]
  Ube2g1 (108720541): ubiquitin-conjugating enzyme E2 G1 [K10575; EC 2.3.2.23]
  108726316: ubiquitin-conjugating enzyme E2 J1 [K10578; EC 2.3.2.23]
  Ube4B (108728911): ubiquitin conjugation factor E4 B [K10597; EC 2.3.2.27]
  sip3 (108732020): E3 ubiquitin-protein ligase synoviolin [K10601; EC 2.3.2.27]
  108722626: E3 ubiquitin-protein ligase AMFR [K10636; EC 2.3.2.36]
  MARCH6 (108726457): E3 ubiquitin-protein ligase MARCH6 [K10661; EC 2.3.2.27]
  108720433: E3 ubiquitin-protein ligase RNF5/185 [K10666; EC 2.3.2.27]
  Rad23 (108728807): UV excision repair protein RAD23 [K10839]
  Ero1L (108728074): ERO1-like protein alpha [K10950; EC 1.8.4.-]
  Sec61alpha (108723559): protein transport protein SEC61 subunit alpha [K10956]
  Der-1 (108725812): Derlin-1 [K11519]
  108731212: ataxin-3 [K11863; EC 3.4.22.-]
  Trp1 (108720793): translocation protein SEC62 [K12275]
  108729265: dolichyl-diphosphooligosaccharide---protein glycosyltransferase subunit 1 (ribophorin I) [K12666]
  OstDelta (108725651): dolichyl-diphosphooligosaccharide---protein glycosyltransferase subunit 2 (ribophorin II) [K12667]
  Dad1 (108722662): dolichyl-diphosphooligosaccharide---protein glycosyltransferase subunit DAD1/OST2 [K12668]
  Ost48 (108729251): dolichyl-diphosphooligosaccharide---protein glycosyltransferase subunit DDOST/WBP1 [K12670]
  l(1)G0320 (108725839): translocon-associated protein subunit alpha [K13249]
  SsRbeta (108726905): translocon-associated protein subunit beta [K13250]
  TER94 (108724750): transitional endoplasmic reticulum ATPase [K13525]
  Yod1 (108727802): ubiquitin thioesterase OTU1 [K13719; EC 3.1.2.-]
  prtp (108725803): thioredoxin domain-containing protein 5 [K13984; EC 5.3.4.1]
  Sil1 (108725612): nucleotide exchange factor SIL1 [K14001]
  108730178: prolactin regulatory element-binding protein [K14003]
  Sec13 (108723934): protein transport protein SEC13 [K14004]
  Sec31 (108720777): protein transport protein SEC31 [K14005]
  Sec23 (108732186): protein transport protein SEC23 [K14006]
  Sec24CD (108730115): protein transport protein SEC24 [K14007]
  108722786: endoplasmic reticulum lectin 1 [K14008]
  108730459: B-cell receptor-associated protein 31 [K14009]
  TRAM (108726604): translocating chain-associated membrane protein 1 [K14010]
  Gint3 (108727600): UBX domain-containing protein 6 [K14011]
  108731808: UBX domain-containing protein 1 [K14012]
  Svip (108727480): small VCP/p97-interacting protein [K14014]
  Npl4 (108721743): nuclear protein localization protein 4 [K14015]
  Ufd1-like (108726658): ubiquitin fusion degradation protein 1 [K14016]
  Plap (108729154): phospholipase A-2-activating protein [K14018]
  wfs1 (108727362): wolfamin [K14020]
  108721038: selenoprotein S [K14025]
  Hrd3 (108720861): SEL1 protein [K14026]
  Ostgamma (108726416): dolichyl-diphosphooligosaccharide---protein glycosyltransferase subunit MAGT1/TUSC3 [K19478]
  alpha-Man-Ib (108726247): endoplasmic reticulum Man9GlcNAc2 1,2-alpha-mannosidase [K23741; EC 3.2.1.209]
  108724715: oligosaccharyltransferase complex subunit OSTC [K26501]
  kud (108722168): transmembrane protein 258 [K26502]
  108724433: dolichyl-diphosphooligosaccharide--protein glycosyltransferase subunit KCP2 [K28202]

The pathway described above: Protein processing in endoplasmic reticulum - Mycetomoellerius zeteki
KEGG pathway mzt04141
Class: Genetic Information Processing > Folding, sorting and degradation

The endoplasmic reticulum (ER) is a subcellular organelle where proteins are folded with the help of lumenal chaperones. Newly synthesized peptides enter the ER via the sec61 pore and are glycosylated. Correctly folded proteins are packaged into transport vesicles that shuttle them to the Golgi complex. Misfolded proteins are retained within the ER lumen in complex with molecular chaperones. Proteins that are terminally misfolded bind to BiP and are directed toward degradation through the proteasome in a process called ER-associated degradation (ERAD). Accumulation of misfolded proteins in the ER causes ER stress and activates a signaling pathway called the unfolded protein response (UPR). In certain severe situations, however, the protective mechanisms activated by the UPR are not sufficient to restore normal ER function and cells die by apoptosis.
